KBase model GCF_000389965.1: Terpenoid backbone biosynthesis
Organism: Actinoplanes sp. N902-109
13 reactions and 9 genes.
The model file names no subsystems; reactions are grouped by the subsystem or pathway that their identifiers have in BiGG, VMH, KEGG or MetaCyc, so a group may be only a fragment of its pathway.

1. dimethyallyl diphosphate:NADP+ oxidoreductase, EC 1.17.1.2
   NADPH + H+ + 1-Hydroxy-2-methyl-2-butenyl 4-diphosphate → H2O + NADP + DMAPP  (cytosol)
   Genes: L083_RS36150
   KEGG R07219

2. Isopentenyl-diphosphate delta3-delta2-isomerase, EC 5.3.3.2
   Isopentenyldiphosphate ⇌ DMAPP  (cytosol)
   Genes: L083_RS00825
   KEGG R01123

3. Dimethylallyl-diphosphate:isopentenyl-diphosphate, EC 2.5.1.1
   Isopentenyldiphosphate + DMAPP → PPi + H+ + Geranyldiphosphate  (cytosol)
   Genes: L083_RS09685 and L083_RS00835
   KEGG R01658

4. Geranyl-diphosphate:isopentenyl-diphosphate geranyltrans-transferase, EC 2.5.1.10
   Isopentenyldiphosphate + Geranyldiphosphate → PPi + H+ + Farnesyldiphosphate  (cytosol)
   Genes: L083_RS02065 or (L083_RS09685 and L083_RS00835)
   KEGG R02003

5. trans,trans-Farnesyl-diphosphate:isopentenyl-diphosphate farnesyltranstransferase, EC 2.5.1.29
   Isopentenyldiphosphate + Farnesyldiphosphate → PPi + H+ + Geranylgeranyl diphosphate  (cytosol)
   Genes: L083_RS00835 or L083_RS02065 or (L083_RS09685 and L083_RS00835)
   KEGG R02061

6. Undecaprenyl diphosphate synthase, EC 2.5.1.31
   8 Isopentenyldiphosphate + Farnesyldiphosphate → 8 PPi + 8 H+ + Bactoprenyl diphosphate  (cytosol)

7. 1-Deoxy-D-xylulose-5-phosphate isomeroreductase, EC 1.1.1.267
   NADP + 2-C-methyl-D-erythritol4-phosphate ⇌ NADPH + H+ + 1-deoxy-D-xylulose5-phosphate  (cytosol)
   Genes: L083_RS33170
   KEGG R05688

8. 1-hydroxy-2-methyl-2-(E)-butenyl 4-diphosphate reductase (dmpp), EC 1.17.1.2
   NADH + H+ + 1-Hydroxy-2-methyl-2-butenyl 4-diphosphate → H2O + NAD + DMAPP  (cytosol)
   Genes: L083_RS36150
   KEGG R08210

9. isopentenyl-diphosphate:NAD+ oxidoreductase, EC 1.17.1.2
   NADH + H+ + 1-Hydroxy-2-methyl-2-butenyl 4-diphosphate → H2O + NAD + Isopentenyldiphosphate  (cytosol)
   Genes: L083_RS36150
   KEGG R08209

10. CTP: 2-C-Methyl-D-erythritol 4-phosphate cytidylyltransferase, EC 2.7.7.60
   CTP + 2-C-methyl-D-erythritol4-phosphate ⇌ PPi + 4--cytidine5-diphospho-2-C-methyl-D-erythritol  (cytosol)
   Genes: L083_RS38035
   KEGG R05633

11. ATP:4-(Cytidine 5'-diphospho)-2-C-methyl-D-erythritol 2-phosphotransferase, EC 2.7.1.148
   ATP + 4--cytidine5-diphospho-2-C-methyl-D-erythritol ⇌ ADP + H+ + 2-phospho-4--cytidine5-diphospho-2-C-methyl-D-erythritol  (cytosol)
   Genes: L083_RS36675
   KEGG R05634

12. 2-Phospho-4-(cytidine 5'-diphospho)-2-C-methyl-D-erythritol CMP-lyase (cyclizing), EC 4.6.1.12
   2-phospho-4--cytidine5-diphospho-2-C-methyl-D-erythritol ⇌ CMP + 2-C-methyl-D-erythritol2-4-cyclodiphosphate  (cytosol)
   Genes: L083_RS38030
   KEGG R05637

13. isopentenyl-diphosphate:NAD(P)+ oxidoreductase, EC 1.17.1.2
   NADPH + H+ + 1-Hydroxy-2-methyl-2-butenyl 4-diphosphate → H2O + NADP + Isopentenyldiphosphate  (cytosol)
   Genes: L083_RS36150
   KEGG R05884